# RNA processing > RNA modification > tRNA methylation > TRM8-TRM82 tRNA guanosine-methyltransferase complex > component TRM82

Organism: Lupinus albus
Source: MapMan bin assignment (PLAZA 5.0)

Genes assigned to this bin (1):
- Lalb_Chr01g0020091

Identifier: 16.5.7.3.2
Parent bin: RNA processing > RNA modification > tRNA methylation > TRM8-TRM82 tRNA guanosine-methyltransferase complex
